Methionine Metabolism in Paracoccus seriniphilus DSM 14827
Subsystem of EMBL GEMs Paracoccus seriniphilus DSM 14827, a genome-scale metabolic model of Paracoccus seriniphilus DSM 14827. It holds 15 reactions and 14 genes.
The model file names no subsystems; reactions are grouped by the subsystem or pathway that their identifiers have in BiGG, VMH, KEGG or MetaCyc, so a group may be only a fragment of its pathway.

- Acetyl-CoA + L-Homoserine <-> CoA + O Acetyl L homoserine in the cytosol. Homoserine O trans acetylase (EC 2.3.1.31), encoded by WP_089343567.1 or WP_089344543.1.
- Hydrogen sulfide + O Acetyl L homoserine -> Acetate + H+ + L-Homocysteine in the cytosol. O acetylhomoserine  thiol  lyase (EC 2.5.1.49), encoded by WP_089343567.1.
- S-Adenosyl-L-homocysteine + H2O <-> Adenosine + L-Homocysteine in the cytosol. Adenosylhomocysteinase (EC 3.3.1.1), encoded by WP_089343556.1.
- 5-Methyltetrahydrofolate + L-Homocysteine -> H+ + L-Methionine + 5,6,7,8-Tetrahydrofolate in the cytosol. Methionine synthase (EC 2.1.1.13), encoded by WP_089343483.1 or WP_089344536.1.
- ATP + H2O + L-Methionine -> S-Adenosyl-L-methionine + Phosphate + Diphosphate in the cytosol. Methionine adenosyltransferase (EC 2.5.1.6), encoded by WP_089343557.1.
- S-Adenosyl-L-methionine + Cytosine <-> S-Adenosyl-L-homocysteine + H+ + 5-Methylcytosine in the cytosol. Cytosine 5 methyltransferase (EC 2.1.1.37), no gene assigned.
- Hydrogen peroxide + L-Methionine -> H2O + L-Methionine Sulfoxide in the cytosol. Methionine oxidation (spontaneous), spontaneous (no gene).
- L-Methionine Sulfoxide + Reduced thioredoxin -> H2O + L-Methionine + Oxidized thioredoxin in the cytosol. L-methionine-S-oxide reductase (EC 1.8.4.14), encoded by WP_089343852.1 or WP_089343853.1 or (WP_089342416.1 and WP_089343779.1) or (WP_089343779.1 and WP_089344773.1) or (WP_089343779.1 and WP_089345379.1).
- Hydrogen peroxide + L-Methionine -> H2O + L-methionine-R-sulfoxide in the cytosol. Methionine oxidation 2 (spontaneous), spontaneous (no gene).
- L-methionine-R-sulfoxide + Reduced thioredoxin -> H2O + L-Methionine + Oxidized thioredoxin in the cytosol. L-methionine-R-sulfoxide reductase (EC 1.8.4.14), encoded by WP_089343852.1.
- 5-Methyltetrahydrofolate + L-Homocysteine -> L-Methionine + 5,6,7,8-Tetrahydrofolate in the cytosol. METS (EC 2.1.1.13), encoded by WP_089344536.1.
- L-Homoserine + Succinyl-CoA -> CoA + O-Succinyl-L-homoserine in the cytosol. Homoserine O-succinyltransferase (EC 2.3.1.46), encoded by WP_089344543.1.
- L-Cysteine + O-Succinyl-L-homoserine -> L-Cystathionine + H+ + Succinate in the cytosol. O-succinylhomoserine lyase (L-cysteine) (EC 2.5.1.48), encoded by WP_089343567.1.
- L-Cystathionine + H2O -> L-Homocysteine + Ammonium + Pyruvate in the cytosol. Cystathionine b-lyase (EC 4.4.1.8), encoded by WP_089343567.1 or WP_089343717.1 or WP_089345634.1.
- Hydrogen sulfide + O-Succinyl-L-homoserine -> H+ + L-Homocysteine + Succinate in the cytosol. O-succinylhomoserine lyase (H2S) (EC 2.5.1.48), encoded by WP_089343567.1.